Pathway: Pentose phosphate pathway - Candidatus Mancarchaeum acidiphilum Mia14
KEGG pathway marh00030
Organism: Candidatus Mancarchaeum acidiphilum Mia14 (Prokaryotes > Archaea > Microcaldota > Mancarchaeum)
Derived from the reference map by orthology, which does not show that the pathway is active here.
Only part of this genome's gene assignments is listed here.
Class: Metabolism > Carbohydrate metabolism

[Pentose phosphate pathway, oxidative phase, glucose-6P => ribulose-5P (module M00006, partly present)]
1) beta-D-Glucose 6-phosphate => D-Glucono-1,5-lactone 6-phosphate. Reaction R02736 or R10907.
2) D-Glucono-1,5-lactone 6-phosphate => 6-Phospho-D-gluconate. Reaction R02035.
3) 6-Phospho-D-gluconate => D-Ribulose 5-phosphate. 6-Phospho-D-gluconate + NADP+ <=> D-Ribulose 5-phosphate + CO2 + NADPH + H+ (R01528, EC 1.1.1.44). Catalysed by 6-phosphogluconate dehydrogenase: Mia14_0678. Alternatively: 6-Phospho-D-gluconate + NAD+ <=> D-Ribulose 5-phosphate + CO2 + NADH + H+ (R10221, EC 1.1.1.343). Catalysed by 6-phosphogluconate dehydrogenase: Mia14_0678.

[Further reactions]
* D-Gluconic acid => 2-Dehydro-3-deoxy-D-gluconate. D-Gluconic acid <=> 2-Dehydro-3-deoxy-D-gluconate + H2O (R01538, EC 4.2.1.140). Catalysed by gluconate/galactonate dehydratase: Mia14_0298.
* 2-Dehydro-3-deoxy-D-gluconate <=> D-Glyceraldehyde + Pyruvate (R08570, EC 4.1.2.51). Catalysed by 2-dehydro-3-deoxy-D-gluconate aldolase: Mia14_0299.

[Other genes on the map]
* Mia14_0575: glucose 1-dehydrogenase [K22969; EC 1.1.1.47]
